Pathway: Fluorobenzoate degradation - Mycobacterium novum
KEGG pathway mnm00364
Organism: Mycobacterium novum (Prokaryotes > Bacteria > Actinomycetota > Mycobacterium)
Derived from the reference map by orthology, which does not show that the pathway is active here.
Only part of this genome's gene assignments is listed here.
Class: Metabolism > Xenobiotics biodegradation and metabolism

Reactions:
  5-Fluoromuconolactone => 2-Maleylacetate. 5-Fluoromuconolactone + H2O <=> 2-Maleylacetate + Hydrofluoric acid (R08120, EC 3.1.1.45). Catalysed by carboxymethylenebutenolidase: MNVM_35350, MNVM_39460.
  4-Fluoromuconolactone => 2-Maleylacetate. 4-Fluoromuconolactone + H2O <=> 2-Maleylacetate + Hydrofluoric acid (R08121, EC 3.1.1.45). Catalysed by carboxymethylenebutenolidase: MNVM_35350, MNVM_39460.
